Organism: Medicago truncatula
Source: MapMan bin assignment (PLAZA 5.0)

Genes assigned to this bin (1):
- Medtr8g101490

MapMan bin: Carbohydrate metabolism > starch metabolism > biosynthesis > ISA1-ISA2 isoamylase-type starch debranching complex > component ISA1
Identifier: 3.2.2.6.1
Parent bin: Carbohydrate metabolism > starch metabolism > biosynthesis > ISA1-ISA2 isoamylase-type starch debranching complex
